MapMan bin: Phytohormone action > signalling peptides > NCRP (non-cysteine-rich-peptide) category > IDL-peptide activity > IDA/IDL-peptide receptor (HAESA)
Species: Tarenaya hassleriana
Database: MapMan bin assignment (PLAZA 5.0)
Identifier: 11.10.1.5.2
Parent bin: Phytohormone action > signalling peptides > NCRP (non-cysteine-rich-peptide) category > IDL-peptide activity

Genes assigned to this bin (6):
- THA.LOC104812617
- THA.LOC104820568
- THA.LOC104798413
- THA.LOC104819279
- THA.LOC104814511
- THA.LOC104814232
